N(7)-methylguanine-tRNA biosynthesis in Longicatena caecimuris

Class: tRNA modification. Proteins placed by automatic annotation (unreviewed entries).

Member: tRNA (guanine(46)-N(7))-methyltransferase (EC 2.1.1.33). Genes: trmB (EDD61_101237, A0A4V2VLE1)
  guanosine(46) in tRNA + S-adenosyl-L-methionine = N(7)-methylguanosine(46) in tRNA + S-adenosyl-L-homocysteine [RHEA:42708]
